# Pentose phosphate pathway - Streptomyces auratus
KEGG pathway sauh00030
Organism: Streptomyces auratus (Prokaryotes > Bacteria > Actinomycetota > Streptomyces)
The steps and any description are KEGG's general ones. This genome's genes are matched to them by orthology.
Class: Metabolism > Carbohydrate metabolism

Pentose phosphate pathway (Pentose phosphate cycle) (module M00004, complete in this genome)
Step 1: beta-D-Glucose 6-phosphate => D-Glucono-1,5-lactone 6-phosphate. beta-D-Glucose 6-phosphate + NADP+ <=> D-Glucono-1,5-lactone 6-phosphate + NADPH + H+ (R02736, EC 1.1.1.363, 1.1.1.49). Catalysed by glucose-6-phosphate 1-dehydrogenase: SU9_007565. Alternatively: beta-D-Glucose 6-phosphate + NAD+ <=> D-Glucono-1,5-lactone 6-phosphate + NADH + H+ (R10907, EC 1.1.1.363). Catalysed by glucose-6-phosphate 1-dehydrogenase: SU9_007565.
Step 2: D-Glucono-1,5-lactone 6-phosphate => 6-Phospho-D-gluconate. D-Glucono-1,5-lactone 6-phosphate + H2O <=> 6-Phospho-D-gluconate (R02035, EC 3.1.1.31). Catalysed by 6-phosphogluconolactonase: pgl (SU9_007575); 6-phosphogluconolactonase: SU9_029675.
Step 3: 6-Phospho-D-gluconate => D-Ribulose 5-phosphate. 6-Phospho-D-gluconate + NADP+ <=> D-Ribulose 5-phosphate + CO2 + NADPH + H+ (R01528, EC 1.1.1.44). Catalysed by 6-phosphogluconate dehydrogenase: gnd (SU9_017205). Alternatively: 6-Phospho-D-gluconate + NAD+ <=> D-Ribulose 5-phosphate + CO2 + NADH + H+ (R10221, EC 1.1.1.343). Catalysed by 6-phosphogluconate dehydrogenase: gnd.
Step 4: D-Ribulose 5-phosphate <=> D-Xylulose 5-phosphate (R01529, EC 5.1.3.1). Catalysed by ribulose-phosphate 3-epimerase: rpe (SU9_005045).
Step 5: From the product of step 3: D-Ribulose 5-phosphate <=> D-Ribose 5-phosphate. D-Ribose 5-phosphate <=> D-Ribulose 5-phosphate (R01056, EC 5.3.1.6). Catalysed by ribose 5-phosphate isomerase B: SU9_011000.
Step 6: D-Ribose 5-phosphate + D-Xylulose 5-phosphate <=> Sedoheptulose 7-phosphate + D-Glyceraldehyde 3-phosphate. Sedoheptulose 7-phosphate + D-Glyceraldehyde 3-phosphate <=> D-Ribose 5-phosphate + D-Xylulose 5-phosphate (R01641, EC 2.2.1.1). Catalysed by transketolase: SU9_007555.
Step 7: Sedoheptulose 7-phosphate + D-Glyceraldehyde 3-phosphate <=> D-Erythrose 4-phosphate + D-Fructose 6-phosphate (R08575, EC 2.2.1.2). Catalysed by transaldolase: tal (SU9_007560).
Step 8: D-Erythrose 4-phosphate + D-Xylulose 5-phosphate <=> D-Fructose 6-phosphate + D-Glyceraldehyde 3-phosphate. D-Fructose 6-phosphate + D-Glyceraldehyde 3-phosphate <=> D-Erythrose 4-phosphate + D-Xylulose 5-phosphate (R01067, EC 2.2.1.1). Catalysed by transketolase: SU9_007555.
Step 9: D-Fructose 6-phosphate <=> alpha-D-Glucose 6-phosphate. alpha-D-Glucose 6-phosphate <=> D-Fructose 6-phosphate (R13199, EC 5.3.1.9). Catalysed by glucose-6-phosphate isomerase: pgi (SU9_007580).
Step 10: alpha-D-Glucose 6-phosphate <=> beta-D-Glucose 6-phosphate (R02739, EC 5.3.1.9). Catalysed by glucose-6-phosphate isomerase: pgi.

Formaldehyde assimilation, ribulose monophosphate pathway (module M00345, partly present)
Step 1: D-Ribulose 5-phosphate + Formaldehyde <=> D-arabino-Hex-3-ulose 6-phosphate. Reaction R05338. No gene is listed for this step.
Step 2: D-arabino-Hex-3-ulose 6-phosphate <=> D-Fructose 6-phosphate. Reaction R05339. No gene is listed for this step.
Step 3: D-Fructose 6-phosphate => D-Fructose 1,6-bisphosphate. ATP + D-Fructose 6-phosphate <=> ADP + D-Fructose 1,6-bisphosphate (R00756, EC 2.7.1.11). Catalysed by ATP-dependent phosphofructokinase / diphosphate-dependent phosphofructokinase: SU9_008495, SU9_024305, SU9_031785.
Step 4: D-Fructose 1,6-bisphosphate <=> D-Glyceraldehyde 3-phosphate. D-Fructose 1,6-bisphosphate <=> Glycerone phosphate + D-Glyceraldehyde 3-phosphate (R01068, EC 4.1.2.13). Catalysed by fructose-bisphosphate aldolase, class II: fbaA (SU9_016060), SU9_029195.

Further reactions
* 2-Dehydro-3-deoxy-6-phospho-D-gluconate <=> D-Glyceraldehyde 3-phosphate + Pyruvate (R05605, EC 4.1.2.14). Catalysed by 2-dehydro-3-deoxyphosphogluconate aldolase / (4S)-4-hydroxy-2-oxoglutarate aldolase: eda (SU9_009360), SU9_009795, eda (SU9_028330).
* D-Ribose 5-phosphate <=> 5-Phospho-alpha-D-ribose 1-diphosphate. ATP + D-Ribose 5-phosphate <=> AMP + 5-Phospho-alpha-D-ribose 1-diphosphate (R01049, EC 2.7.6.1). Catalysed by ribose-phosphate pyrophosphokinase: SU9_013445.
* 2-Dehydro-3-deoxy-D-gluconate => 2-Dehydro-3-deoxy-6-phospho-D-gluconate. ATP + 2-Dehydro-3-deoxy-D-gluconate <=> ADP + 2-Dehydro-3-deoxy-6-phospho-D-gluconate (R01541, EC 2.7.1.45). Catalysed by 2-dehydro-3-deoxygluconokinase: SU9_009800, SU9_022315.
* D-Xylulose 5-phosphate => D-Glyceraldehyde 3-phosphate. D-Xylulose 5-phosphate + Orthophosphate <=> Acetyl phosphate + D-Glyceraldehyde 3-phosphate + H2O (R01621, EC 4.1.2.9). Catalysed by xylulose-5-phosphate/fructose-6-phosphate phosphoketolase: SU9_004005.
* D-Fructose 6-phosphate <=> D-Fructose 1,6-bisphosphate. Diphosphate + D-Fructose 6-phosphate <=> Orthophosphate + D-Fructose 1,6-bisphosphate (R00764, EC 2.7.1.90). Catalysed by ATP-dependent phosphofructokinase / diphosphate-dependent phosphofructokinase: SU9_008495, SU9_024305, SU9_031785.
* D-Fructose 1,6-bisphosphate => D-Fructose 6-phosphate. D-Fructose 1,6-bisphosphate + H2O <=> D-Fructose 6-phosphate + Orthophosphate (R00762, EC 3.1.3.11). Catalysed by fructose-1,6-bisphosphatase II: glpX (SU9_022590).
* alpha-D-Glucose 6-phosphate <=> beta-D-Fructose 6-phosphate (R02740, EC 5.3.1.9). Catalysed by glucose-6-phosphate isomerase: pgi.
* D-Gluconic acid => 6-Phospho-D-gluconate. ATP + D-Gluconic acid <=> ADP + 6-Phospho-D-gluconate (R01737, EC 2.7.1.12). Catalysed by gluconokinase: SU9_021460.
* D-Ribose <=> D-Ribose 5-phosphate. ATP + D-Ribose <=> ADP + D-Ribose 5-phosphate (R01051, EC 2.7.1.15). Catalysed by ribokinase: SU9_004740, SU9_010015.
* 2-Deoxy-D-ribose 5-phosphate <=> D-Glyceraldehyde 3-phosphate. 2-Deoxy-D-ribose 5-phosphate <=> D-Glyceraldehyde 3-phosphate + Acetaldehyde (R01066, EC 4.1.2.4). Catalysed by deoxyribose-phosphate aldolase: deoC (SU9_021705).
* Deoxyribose <=> 2-Deoxy-D-ribose 5-phosphate. 2-Deoxy-D-ribose 5-phosphate + ADP <=> Deoxyribose + ATP (R02750, EC 2.7.1.15). Catalysed by ribokinase: SU9_004740, SU9_010015.

Modules complete in this genome
* Pentose phosphate pathway (Pentose phosphate cycle) (M00004)
* PRPP biosynthesis, ribose-5P => PRPP (M00005)
* Pentose phosphate pathway, oxidative phase, glucose-6P => ribulose-5P (M00006)
* Pentose phosphate pathway, non-oxidative phase, fructose-6P => ribose-5P (M00007)
